Protein lipoylation via exogenous pathway in Lutzomyia longipalpis

Class: Protein modification. Proteins placed by automatic annotation (unreviewed entries).

Other members. Genes: LLOJ008489 (A0A1B0GKE1)
